Organism: Poecile atricapillus. Proteins placed by automatic annotation (unreviewed entries).

Member: sphingomyelin phosphodiesterase (EC 3.1.4.12). Genes: Smpd3 (POEATR_R14107, A0A7K7QKQ4)
  a sphingomyelin + H2O = phosphocholine + an N-acylsphing-4-enine + H(+) [RHEA:19253]
  an N-(acyl)-sphingosylphosphocholine + H2O = an N-acyl-sphingoid base + phosphocholine + H(+) [RHEA:45300]
  1-O-octadecyl-sn-glycero-3-phosphocholine + H2O = 1-O-octadecyl-sn-glycerol + phosphocholine + H(+) [RHEA:39923]
  a sphingosylphosphocholine + H2O = a sphingoid base + phosphocholine + H(+) [RHEA:45296]
  1-hexadecanoyl-sn-glycero-3-phosphocholine + H2O = 1-hexadecanoyl-sn-glycerol + phosphocholine + H(+) [RHEA:41119]
  N-(hexadecanoyl)-sphing-4-enine-1-phosphocholine + H2O = N-hexadecanoylsphing-4-enine + phosphocholine + H(+) [RHEA:45644]
  N-(15Z-tetracosenoyl)sphing-4-enine-1-phosphocholine + H2O = N-(15Z-tetracosenoyl)-sphing-4-enine + phosphocholine + H(+) [RHEA:45320]
  N-(tetracosanoyl)-sphing-4-enine-1-phosphocholine + H2O = N-tetracosanoyl-sphing-4-enine + phosphocholine + H(+) [RHEA:45324]
Member: ceramidase (EC 3.5.1.23). Genes: Acer3 (POEATR_R07043, A0A7K7QE84), Acer2 (POEATR_R09989, A0A7K7QJR0), Acer1 (POEATR_R11832, A0A7K7R566)
  an N-acylsphing-4-enine + H2O = sphing-4-enine + a fatty acid [RHEA:20856]
  N-(9Z-octadecenoyl)-sphing-4-enine + H2O = sphing-4-enine + (9Z)-octadecenoate [RHEA:41299]
  an N-acylsphinganine + H2O = sphinganine + a fatty acid [RHEA:33551]
Member. Genes: Cers6 (POEATR_R09248, A0A7K7QEB3), Cers3 (POEATR_R02546, A0A7K7QH63), Cers4 (POEATR_R05791, A0A7K7R209), Cers2 (POEATR_R12200, A0A7K7R7J5), Cers5 (POEATR_R04474, A0A7K7R7Y2), Cers1 (POEATR_R10452, A0A7K7R946)
  sphinganine + octadecanoyl-CoA = N-(octadecanoyl)-sphinganine + CoA + H(+) [RHEA:36547]
Member. Genes: Ugcg (POEATR_R03335, A0A7K7QXK9)
  N-(9Z-octadecenoyl)-sphing-4-enine + UDP-alpha-D-xylose = beta-D-xylosyl-(1<->1')-N-(9Z-octadecenoyl)-sphing-4-enine + UDP + H(+) [RHEA:70247]
  UDP-alpha-D-xylose + an N-acylsphing-4-enine = a beta-D-xylosyl-(1<->1')-N-acylsphing-4-enine + UDP + H(+) [RHEA:70243]
Other members. Genes: Sptssa (POEATR_R04968, A0A7K7Q9W7), Sptssb_0 (POEATR_R09601, A0A7K7QF57), Sptssb_1 (POEATR_R11174, A0A7K7QG80)

Pathway: sphingolipid metabolism (lipid metabolism) in Poecile atricapillus.
